Organism: Roseicyclus persicicus. Proteins placed by automatic annotation (unreviewed entries).

Other members. Genes: acpP (HCU73_17000, A0A7X6H1I0)

Pathway: KDO(2)-lipid A biosynthesis (glycolipid biosynthesis) in Roseicyclus persicicus.
